Nucleotide Salvage Pathway in Nitrosovibrio tenuis Nv1
Subsystem of EMBL GEMs Nitrosovibrio tenuis Nv1, a genome-scale metabolic model of Nitrosovibrio tenuis Nv1. It holds 82 reactions and 43 genes.
The model file names no subsystems; reactions are grouped by the subsystem or pathway that their identifiers have in BiGG, VMH, KEGG or MetaCyc, so a group may be only a fragment of its pathway.

1. Adenylate kinase, EC 2.7.4.3
   AMP + ATP <-> 2 ADP  (cytosol)
   Genes: WP_090826665.1

2. Adentylate kinase (GTP), EC 2.7.4.4
   AMP + GTP <-> ADP + GDP  (cytosol)
   Genes: WP_090826665.1

3. ADPribose diphosphatase, EC 3.6.1.13
   ADPribose + H2O -> AMP + 2 H+ + Alpha-D-Ribose 5-phosphate  (cytosol)
   Genes: WP_090825745.1 or WP_090827817.1

4. Ap4A synthetase, EC 2.7.7
   2 ATP + H+ -> P1,P4-Bis(5'-adenosyl) tetraphosphate + Diphosphate  (cytosol)
   Genes: WP_090829381.1

5. Ap4A hydrolase, EC 3.6.1.41
   P1,P4-Bis(5'-adenosyl) tetraphosphate + H2O -> 2 ADP + 2 H+  (cytosol)
   Genes: WP_090829542.1

6. ATP amine hydrolysis (spontaneous), EC 3.5.4.18
   ATP + H+ + H2O -> ITP + Ammonium  (cytosol)
   Genes: none (spontaneous)

7. Adentylate kinase (ITP)
   AMP + ITP <-> ADP + IDP  (cytosol)
   Genes: WP_090826665.1

8. Nucleoside-triphosphatase (ITP), EC 3.6.1.5
   H2O + ITP -> H+ + IDP + Phosphate  (cytosol)
   Genes: WP_090826878.1

9. Nucleoside triphosphate pyrophosphorylase (itp), EC 3.6.1.8
   H2O + ITP -> H+ + IMP + Diphosphate  (cytosol)
   Genes: WP_090828969.1

10. 5'-nucleotidase (IMP), EC 3.1.3.5
   H2O + IMP -> Inosine + Phosphate  (cytosol)
   Genes: WP_090828702.1 or WP_090828866.1

11. Purine-nucleoside phosphorylase (Inosine), EC 2.4.2.15
   Inosine + Phosphate <-> Hypoxanthine + Alpha-D-Ribose 1-phosphate  (cytosol)

12. Hypoxanthine phosphoribosyltransferase (Hypoxanthine), EC 2.4.2.8
   Hypoxanthine + 5-Phospho-alpha-D-ribose 1-diphosphate -> IMP + Diphosphate  (cytosol)
   Genes: WP_090826434.1

13. Purine-nucleoside phosphorylase (Deoxyinosine), EC 2.4.2.4
   Deoxyinosine + Phosphate <-> 2-Deoxy-D-ribose 1-phosphate + Hypoxanthine  (cytosol)

14. Purine-nucleoside phosphorylase (Deoxyguanosine), EC 2.4.2.4
   Deoxyguanosine + Phosphate <-> 2-Deoxy-D-ribose 1-phosphate + Guanine  (cytosol)

15. Guanine phosphoribosyltransferase, EC 2.4.2.8
   Guanine + 5-Phospho-alpha-D-ribose 1-diphosphate -> GMP + Diphosphate  (cytosol)
   Genes: WP_090826434.1

16. Guanylate kinase (GMP:ATP), EC 2.7.4.8
   ATP + GMP <-> ADP + GDP  (cytosol)
   Genes: WP_090828980.1

17. 5'-nucleotidase (GMP), EC 3.1.3.5
   GMP + H2O -> Guanosine + Phosphate  (cytosol)
   Genes: WP_090828702.1

18. Purine-nucleoside phosphorylase (Guanosine), EC 2.4.2.15
   Guanosine + Phosphate <-> Guanine + Alpha-D-Ribose 1-phosphate  (cytosol)

19. Purine-nucleoside phosphorylase (Adenosine), EC 2.4.2.1
   Adenosine + Phosphate <-> Adenine + Alpha-D-Ribose 1-phosphate  (cytosol)
   Genes: WP_090828380.1

20. Adenine phosphoribosyltransferase, EC 2.4.2.8
   Adenine + 5-Phospho-alpha-D-ribose 1-diphosphate -> AMP + Diphosphate  (cytosol)
   Genes: WP_090828081.1

21. Pyrimidine-nucleoside phosphorylase (uracil), EC 2.4.2.3
   Phosphate + Uridine <-> Alpha-D-Ribose 1-phosphate + Uracil  (cytosol)

22. Uracil phosphoribosyltransferase, EC 2.4.2.9
   5-Phospho-alpha-D-ribose 1-diphosphate + Uracil -> Diphosphate + UMP  (cytosol)
   Genes: WP_090825901.1

23. 5'-nucleotidase (UMP), EC 3.1.3.5
   H2O + UMP -> Phosphate + Uridine  (cytosol)
   Genes: WP_090828702.1 or WP_090828866.1

24. UMP kinase, EC 2.7.4.4
   ATP + UMP <-> ADP + UDP  (cytosol)
   Genes: WP_090826460.1 or WP_090829210.1

25. Cytosine deaminase, EC 3.5.4.1
   Cytosine + H+ + H2O -> Ammonium + Uracil  (cytosol)
   Genes: WP_090827027.1

26. Cytidylate kinase (CMP), EC 2.7.4.25
   ATP + CMP <-> ADP + CDP  (cytosol)
   Genes: WP_090826460.1 or WP_090829210.1

27. Nucleoside-diphosphate kinase (ATP:CDP), EC 2.7.4.6
   ATP + CDP <-> ADP + CTP  (cytosol)
   Genes: WP_090826200.1 or WP_090826665.1

28. Nucleoside-triphosphatase (CTP), EC 3.6.1.5
   CTP + H2O -> CDP + H+ + Phosphate  (cytosol)
   Genes: WP_090826878.1

29. Ribonucleoside-diphosphate reductase (CDP), EC 1.17.4.1
   CDP + Reduced thioredoxin -> DCDP + H2O + Oxidized thioredoxin  (cytosol)
   Genes: WP_090829220.1 or (WP_090828690.1 and WP_090828691.1)

30. Cytidylate kinase (dCMP), EC 2.7.4.25
   ATP + DCMP <-> ADP + DCDP  (cytosol)
   Genes: WP_090826460.1 or WP_090829210.1

31. Nucleoside-diphosphate kinase (ATP:dCDP), EC 2.7.4.6
   ATP + DCDP <-> ADP + DCTP  (cytosol)
   Genes: WP_090826200.1 or WP_090826665.1

32. DCTP deaminase, EC 3.5.4.13
   DCTP + H+ + H2O -> DUTP + Ammonium  (cytosol)
   Genes: WP_090829148.1

33. DUTP diphosphatase, EC 3.6.1.23
   DUTP + H2O -> DUMP + H+ + Diphosphate  (cytosol)
   Genes: WP_090829257.1

34. 5'-nucleotidase (dUMP), EC 3.1.3.89
   DUMP + H2O -> Deoxyuridine + Phosphate  (cytosol)
   Genes: WP_090828702.1 or WP_090828866.1

35. Deoxyuridine kinase (ATP:Deoxyuridine), EC 2.7.1.21
   ATP + Deoxyuridine -> ADP + DUMP + H+  (cytosol)

36. Thymidylate synthase, EC 2.1.1.45
   DUMP + 5,10-Methylenetetrahydrofolate -> 7,8-Dihydrofolate + DTMP  (cytosol)
   Genes: WP_090829137.1

37. DTMP kinase, EC 2.7.4.9
   ATP + DTMP <-> ADP + DTDP  (cytosol)
   Genes: WP_090827737.1

38. Nucleoside-diphosphate kinase (ATP:dTDP), EC 2.7.4.6
   ATP + DTDP <-> ADP + DTTP  (cytosol)
   Genes: WP_090826200.1 or WP_090826665.1

39. 5'-nucleotidase (dTMP), EC 3.1.3.89
   DTMP + H2O -> Phosphate + Thymidine  (cytosol)
   Genes: WP_090828702.1 or WP_090828866.1

40. Thymidine kinase (ATP:thymidine), EC 2.7.1.21
   ATP + Thymidine -> ADP + DTMP + H+  (cytosol)

41. Uridylate kinase (dUMP), EC 2.7.4.9
   ATP + DUMP <-> ADP + DUDP  (cytosol)
   Genes: WP_090826460.1

42. Nucleoside-diphosphate kinase (ATP:dUDP), EC 2.7.4.6
   ATP + DUDP <-> ADP + DUTP  (cytosol)
   Genes: WP_090826200.1 or WP_090826665.1

43. Diguanylate cyclase
   2 GTP -> 2 Diphosphate + Cyclic diguanosine monophosphate  (cytosol)
   Genes: WP_090825869.1 or WP_090825872.1 or WP_090826865.1 or WP_090826915.1 or WP_090826919.1 or WP_090827146.1 or WP_090828129.1 or WP_090828206.1 or WP_090828496.1 or WP_090829365.1

44. GTP amine hydrolysis (spontaneous)
   GTP + H+ + H2O -> Ammonium + XTP  (cytosol)
   Genes: none (spontaneous)

45. Nucleoside triphosphate pyrophosphorylase (xtp), EC 3.6.1.66
   H2O + XTP -> H+ + Diphosphate + Xanthosine 5'-phosphate  (cytosol)
   Genes: WP_090828969.1

46. 5'-nucleotidase (XMP), EC 3.1.3.5
   H2O + Xanthosine 5'-phosphate -> Phosphate + Xanthosine  (cytosol)
   Genes: WP_090828702.1 or WP_090828866.1

47. Linear diguanylate phosphodiesterase
   H2O + 5-Phosphoguanylyl(3->5)guanosine -> 2 GMP + H+  (cytosol)

48. Nucleoside-diphosphate kinase (ATP:GDP), EC 2.7.4.6
   ATP + GDP <-> ADP + GTP  (cytosol)
   Genes: WP_090826200.1 or WP_090826665.1

49. Nucleoside-diphosphate kinase (ATP:UDP), EC 2.7.4.6
   ATP + UDP <-> ADP + UTP  (cytosol)
   Genes: WP_090826200.1 or WP_090826665.1

50. Nicotinate-nucleotide adenylyltransferase, EC 2.7.7.18
   ATP + H+ + Nicotinate D-ribonucleotide <-> Deamino-NAD+ + Diphosphate  (cytosol)
   Genes: WP_090828434.1

51. 5'-nucleotidase (XMP), EC 3.1.3.5
   H2O + Xanthosine 5'-phosphate -> Phosphate + Xanthosine  (periplasm)
   Genes: WP_090829412.1

52. 5'-nucleotidase (IMP), EC 3.1.3.5
   H2O + IMP -> Inosine + Phosphate  (periplasm)
   Genes: WP_090829412.1

53. 5'-nucleotidase (UMP), EC 3.1.3.5
   H2O + UMP -> Phosphate + Uridine  (periplasm)
   Genes: WP_090829412.1

54. 5'-nucleotidase (dCMP), EC 3.1.3.89
   DCMP + H2O -> Deoxycytidine + Phosphate  (cytosol)
   Genes: WP_090828702.1 or WP_090828866.1

55. 5'-nucleotidase (dCMP), EC 3.1.3.89
   DCMP + H2O -> Deoxycytidine + Phosphate  (periplasm)
   Genes: WP_090829412.1

56. 5'-nucleotidase (CMP), EC 3.1.3.91
   CMP + H2O -> Cytidine + Phosphate  (cytosol)
   Genes: WP_090828702.1 or WP_090828866.1

57. 5'-nucleotidase (CMP), EC 3.1.3.91
   CMP + H2O -> Cytidine + Phosphate  (periplasm)
   Genes: WP_090829412.1

58. 5'-nucleotidase (dTMP), EC 3.1.3.89
   DTMP + H2O -> Phosphate + Thymidine  (periplasm)
   Genes: WP_090829412.1

59. 5'-nucleotidase (dAMP), EC 3.1.3.89
   DAMP + H2O -> Deoxyadenosine + Phosphate  (periplasm)
   Genes: WP_090829412.1

60. 5'-nucleotidase (AMP), EC 3.1.3.5
   AMP + H2O -> Adenosine + Phosphate  (cytosol)
   Genes: WP_090828702.1 or WP_090828866.1

61. Adenosine kinase, EC 2.7.1.74
   Adenosine + ATP -> ADP + AMP + H+  (cytosol)
   Genes: WP_090826665.1 or WP_090829567.1

62. 5'-nucleotidase (AMP), EC 3.1.3.5
   AMP + H2O -> Adenosine + Phosphate  (periplasm)
   Genes: WP_090829412.1

63. 5'-nucleotidase (dGMP), EC 3.1.3.89
   DGMP + H2O -> Deoxyguanosine + Phosphate  (periplasm)
   Genes: WP_090829412.1

64. 5'-nucleotidase (GMP), EC 3.1.3.5
   GMP + H2O -> Guanosine + Phosphate  (periplasm)
   Genes: WP_090829412.1

65. Nucleoside-triphosphatase (GTP), EC 3.6.5.6
   GTP + H2O -> GDP + H+ + Phosphate  (cytosol)
   Genes: WP_090826878.1

66. Nucleoside triphosphate pyrophosphorylase (gtp), EC 3.6.1.8
   GTP + H2O -> GMP + H+ + Diphosphate  (cytosol)
   Genes: WP_090828149.1

67. 3',5'-cyclic-nucleotide phosphodiesterase, EC 3.1.4.53
   CAMP + H2O -> AMP + H+  (cytosol)
   Genes: WP_090828834.1

68. Ribonucleoside-diphosphate reductase (ADP), EC 1.17.4.1
   ADP + Reduced thioredoxin -> DADP + H2O + Oxidized thioredoxin  (cytosol)
   Genes: WP_090829220.1 or (WP_090828690.1 and WP_090828691.1)

69. Deoxyadenylate kinase, EC 2.7.4.3
   ATP + DAMP <-> ADP + DADP  (cytosol)
   Genes: WP_090826016.1 or WP_090826665.1

70. Nucleoside-diphosphate kinase (ATP:dADP), EC 2.7.4.6
   ATP + DADP <-> ADP + DATP  (cytosol)
   Genes: WP_090826200.1 or WP_090826665.1

71. DATP amine hydrolysis (spontaneous)
   DATP + H+ + H2O -> DITP + Ammonium  (cytosol)
   Genes: none (spontaneous)

72. Nucleoside triphosphate pyrophosphorylase (ditp), EC 3.6.1.66
   DITP + H2O -> DIMP + H+ + Diphosphate  (cytosol)
   Genes: WP_090828969.1

73. 5'-nucleotidase (dIMP)
   DIMP + H2O -> Deoxyinosine + Phosphate  (cytosol)
   Genes: WP_090828702.1

74. Nucleoside triphosphate pyrophosphorylase (datp), EC 3.6.1.19
   DATP + H2O -> DAMP + H+ + Diphosphate  (cytosol)
   Genes: WP_090826315.1

75. 5'-nucleotidase (dAMP), EC 3.1.3.89
   DAMP + H2O -> Deoxyadenosine + Phosphate  (cytosol)
   Genes: WP_090828702.1 or WP_090828866.1

76. Ribonucleoside-diphosphate reductase (GDP), EC 1.17.4.1
   GDP + Reduced thioredoxin -> DGDP + H2O + Oxidized thioredoxin  (cytosol)
   Genes: WP_090829220.1 or (WP_090828690.1 and WP_090828691.1)

77. Deoxyguanylate kinase (dGMP:ATP), EC 2.7.4.8
   ATP + DGMP <-> ADP + DGDP  (cytosol)
   Genes: WP_090828980.1

78. Nucleoside-diphosphate kinase (ATP:dGDP), EC 2.7.4.6
   ATP + DGDP <-> ADP + DGTP  (cytosol)
   Genes: WP_090826200.1 or WP_090826665.1

79. Nucleoside triphosphate pyrophosphorylase (dgtp), EC 3.6.1.19
   DGTP + H2O -> DGMP + H+ + Diphosphate  (cytosol)
   Genes: WP_090828149.1

80. 5'-nucleotidase (dGMP), EC 3.1.3.89
   DGMP + H2O -> Deoxyguanosine + Phosphate  (cytosol)
   Genes: WP_090828702.1 or WP_090828866.1

81. Nucleoside triphosphate tripolyhydrolase, EC 3.1.5.1
   DGTP + H2O -> Deoxyguanosine + Inorganic triphosphate  (cytosol)
   Genes: WP_090826584.1

82. Ribonucleoside-diphosphate reductase (UDP), EC 1.17.4.1
   Reduced thioredoxin + UDP -> DUDP + H2O + Oxidized thioredoxin  (cytosol)
   Genes: WP_090829220.1 or (WP_090828690.1 and WP_090828691.1)